Organism: Saccharum spontaneum
Source: MapMan bin assignment (PLAZA 5.0)

Genes assigned to this bin (7):
Sspon.03G0027260-1B, Sspon.03G0027260-1P, Sspon.03G0027260-1T, Sspon.06G0032610-1C, Sspon.06G0032610-2D, Sspon.08G0024210-1B, Sspon.08G0024210-2D

MapMan bin: Carbohydrate metabolism > oxidative pentose phosphate pathway > oxidative phase > 6-phosphogluconate dehydrogenase
Identifier: 3.9.1.3
Parent bin: Carbohydrate metabolism > oxidative pentose phosphate pathway > oxidative phase
